Organism: Photobacterium frigidiphilum. Proteins placed by automatic annotation (unreviewed entries).

Sub-pathway: GDP-L-fucose from GDP-alpha-D-mannose
Step 2 of 2: GDP-L-fucose synthase (EC 1.1.1.271). Genes: fcl (C9J12_02945, A0A2T3JPT9)
  GDP-beta-L-fucose + NADP(+) = GDP-4-dehydro-alpha-D-rhamnose + NADPH + H(+) [RHEA:18885]

Pathway: GDP-L-fucose biosynthesis via de novo pathway (nucleotide-sugar biosynthesis) in Photobacterium frigidiphilum.
